# Cell wall organisation > pectin > homogalacturonan > modification and degradation > pectin methylesterase

Organism: Amborella trichopoda
Source: MapMan bin assignment (PLAZA 5.0)

Genes assigned to this bin (37):
- ATR0053G002
- ATR0087G007
- ATR0088G031
- ATR0099G035
- ATR0099G038
- ATR0099G051
- ATR0099G059
- ATR0099G061
- ATR0099G076
- ATR0099G080
- ATR0099G090
- ATR0099G097
- ATR0099G099
- ATR0317G041
- ATR0326G009
- ATR0329G064
- ATR0564G291
- ATR0564G483
- ATR0602G110
- ATR0620G047
- ATR0624G113
- ATR0665G507
- ATR0681G163
- ATR0681G211
- ATR0681G255
- ATR0693G072
- ATR0693G303
- ATR0693G321
- ATR0693G441
- ATR0705G216
- ATR0716G102
- ATR0782G016
- ATR0789G088
- ATR0810G049
- ATR0820G038
- ATR0820G146
- ATR1136G194

Identifier: 21.3.1.2.1
Parent bin: Cell wall organisation > pectin > homogalacturonan > modification and degradation
